Organism: Candidatus Formimonas warabiya. Proteins placed by automatic annotation (unreviewed entries).

Sub-pathway: lipid IV(A) from (3R)-3-hydroxytetradecanoyl-[acyl-carrier-protein] and UDP-N-acetyl-alpha-D-glucosamine
Step 2 of 6: UDP-3-O-acyl-N-acetylglucosamine deacetylase (EC 3.5.1.108). Genes: DCMF_20650 (A0A3G1KWN7)
  a UDP-3-O-[(3R)-3-hydroxyacyl]-N-acetyl-alpha-D-glucosamine + H2O = a UDP-3-O-[(3R)-3-hydroxyacyl]-alpha-D-glucosamine + acetate [RHEA:67816]

Pathway: lipid IV(A) biosynthesis (glycolipid biosynthesis) in Candidatus Formimonas warabiya.
